Organism: Medicago truncatula
Source: MapMan bin assignment (PLAZA 5.0)

Genes assigned to this bin (1):
- Medtr7g092260

MapMan bin: Nucleotide metabolism > purines > ribonucleotide (RN) anabolism > adenylosuccinate synthase
Identifier: 6.1.1.10
Parent bin: Nucleotide metabolism > purines > ribonucleotide (RN) anabolism
